A KEGG organism pathway
Organism: Rhodovastum atsumiense (Prokaryotes > Bacteria > Alphaproteobacteria > Rhodovastum)
Projected from a reference pathway through KEGG orthologs, so not all of it need apply to this organism.

Reactions
* Feruloyl-CoA => 4-Hydroxy-3-methoxyphenyl-beta-hydroxypropanoyl-CoA. Feruloyl-CoA + H2O <=> 4-Hydroxy-3-methoxyphenyl-beta-hydroxypropanoyl-CoA (R05772, EC 4.1.2.61). Catalysed by feruloyl-CoA hydratase/lyase: RHOA_5180.
* 4-Hydroxy-3-methoxyphenyl-beta-hydroxypropanoyl-CoA <=> 4-Hydroxy-3-methoxy-benzaldehyde + Acetyl-CoA (R05773, EC 4.1.2.61). Catalysed by feruloyl-CoA hydratase/lyase: RHOA_5180.

The pathway described above: Biosynthesis of various alkaloids - Rhodovastum atsumiense
KEGG pathway rap00996
Class: Metabolism > Biosynthesis of other secondary metabolites
